Protoheme biosynthesis in Gordonia iterans

Class: Porphyrin-containing compound metabolism. Proteins placed by automatic annotation (unreviewed entries).

Member: coproporphyrinogen III oxidase (coproporphyrin-forming) (EC 1.3.3.15). Genes: hemG (C6V83_09835, A0A2S0KFX7)
  coproporphyrinogen III + 3 O2 = coproporphyrin III + 3 H2O2 [RHEA:43436]
Member: coproporphyrin ferrochelatase (EC 4.99.1.9). Genes: cpfC (C6V83_10725, A0A2S0KG80)
  Fe-coproporphyrin III + 2 H(+) = coproporphyrin III + Fe(2+) [RHEA:49572]
